DTDP-L-rhamnose biosynthesis in Herbidospora solisilvae

Class: Carbohydrate biosynthesis. Proteins placed by automatic annotation (unreviewed entries).

Member: dTDP-4-dehydrorhamnose 3,5-epimerase (EC 5.1.3.13). Genes: rfbC (GT755_26200, A0A7C9JHU6)
  dTDP-4-dehydro-6-deoxy-alpha-D-glucose = dTDP-4-dehydro-beta-L-rhamnose [RHEA:16969]
Other members. Genes: rfbD (GT755_26130, A0A7C9N419)
